Organism: Nonomuraea rubra. Proteins placed by automatic annotation (unreviewed entries).

Sub-pathway: N-formimidoyl-L-glutamate from L-histidine
Step 1 of 3: histidine ammonia-lyase (EC 4.3.1.3). Genes: HD593_003521 (A0A7X0NSE3)
  L-histidine = trans-urocanate + NH4(+) [RHEA:21232]
Step 2 of 3: urocanate hydratase (EC 4.2.1.49). Genes: hutU (HD593_009666, A0A7X0P4D4)
  4-imidazolone-5-propanoate = trans-urocanate + H2O [RHEA:13101]
Step 3 of 3: imidazolonepropionase (EC 3.5.2.7). Genes: hutI (HD593_009661, A0A7X0U4I3)
  4-imidazolone-5-propanoate + H2O = N-formimidoyl-L-glutamate [RHEA:23660]

Pathway: L-histidine degradation into L-glutamate (amino-acid degradation) in Nonomuraea rubra.
